Pathway: Naphthalene degradation - Acinetobacter lanii
KEGG pathway alj00626
Organism: Acinetobacter lanii (Prokaryotes > Bacteria > other Gammaproteobacteria > Acinetobacter)
The steps and any description are KEGG's general ones. This genome's genes are matched to them by orthology.
Class: Metabolism > Xenobiotics biodegradation and metabolism

[Reactions]
  1-Hydroxymethylnaphthalene => 1-Naphthaldehyde. 1-Hydroxymethylnaphthalene + NAD+ <=> 1-Naphthaldehyde + NADH + H+ (R06917, EC 1.1.1.1). Catalysed by S-(hydroxymethyl)glutathione dehydrogenase / alcohol dehydrogenase: G8D99_07685.
  (2-Naphthyl)methanol => 2-Naphthaldehyde. (2-Naphthyl)methanol + NAD+ <=> 2-Naphthaldehyde + NADH + H+ (R06927, EC 1.1.1.1). Catalysed by S-(hydroxymethyl)glutathione dehydrogenase / alcohol dehydrogenase: G8D99_07685.
